A KEGG organism pathway
Organism: Squalius cephalus (European chub)
Projected from a reference pathway through KEGG orthologs, so not all of it need apply to this organism.
Only part of this genome's gene assignments is listed here.

Reactions
Riboflavin => FMN. ATP + Riboflavin <=> ADP + FMN (R00549, EC 2.7.1.26). Catalysed by riboflavin kinase: rfk (307173763).
FMN => FAD. ATP + FMN <=> Diphosphate + FAD (R00161, EC 2.7.7.2). Catalysed by FAD synthetase: flad1 (307172486).
FMN => Riboflavin. FMN + H2O <=> Riboflavin + Orthophosphate (R00548, EC 3.1.3.2). Catalysed by tartrate-resistant acid phosphatase type 5: acp5b (307153843), acp5a (307166063).
FAD => FMN. FAD + H2O <=> AMP + FMN (R00160, EC 3.6.1.9). Catalysed by ectonucleotide pyrophosphatase/phosphodiesterase family member 1/3: LOC307163825 (307163825), enpp1 (307168143).

This pathway is Riboflavin metabolism - Squalius cephalus (European chub).
KEGG pathway scep00740
Class: Metabolism > Metabolism of cofactors and vitamins
